Organism: Solanum lycopersicum
Source: MapMan bin assignment (PLAZA 5.0)

Genes assigned to this bin (1):
- Solyc03g083450.1

MapMan bin: Cellular respiration > tricarboxylic acid cycle > succinate dehydrogenase complex > assembly > assembly factor (SDHAF4)
Identifier: 2.3.6.2.2
Parent bin: Cellular respiration > tricarboxylic acid cycle > succinate dehydrogenase complex > assembly
